L-threonine biosynthesis in Janthinobacterium agaricidamnosum NBRC 102515 = DSM 9628

Class: Amino-acid biosynthesis. Proteins placed by automatic annotation (unreviewed entries).

Sub-pathway: L-threonine from L-aspartate
Step 1 of 5: aspartate kinase (EC 2.7.2.4). Genes: lysC (GJA_3104, W0V4H0)
  L-aspartate + ATP = 4-phospho-L-aspartate + ADP [RHEA:23776]
Step 2 of 5: aspartate-semialdehyde dehydrogenase (EC 1.2.1.11). Genes: asd (GJA_3620, W0V9E5)
  L-aspartate 4-semialdehyde + phosphate + NADP(+) = 4-phospho-L-aspartate + NADPH + H(+) [RHEA:24284]
Step 4 of 5: homoserine kinase (EC 2.7.1.39). Genes: thrB (GJA_4567, W0V8M1)
  L-homoserine + ATP = O-phospho-L-homoserine + ADP + H(+) [RHEA:13985]

Not placed at a step:
Other members. Genes: GJA_3556 (W0V8F7)
